Propanoate degradation in Vibrio navarrensis

Class: Organic acid metabolism. Proteins placed by automatic annotation (unreviewed entries).

Member: aconitate hydratase (EC 4.2.1.3); 2-methylisocitrate dehydratase (EC 4.2.1.99). Genes: EA26_18175 (A0A099LN93)
  citrate = D-threo-isocitrate [RHEA:10336]
  (2S,3R)-3-hydroxybutane-1,2,3-tricarboxylate = 2-methyl-cis-aconitate + H2O [RHEA:17941]
Member: methylisocitrate lyase (EC 4.1.3.30). Genes: prpB (EA26_07580, A0A099LU30)
  (2S,3R)-3-hydroxybutane-1,2,3-tricarboxylate = pyruvate + succinate [RHEA:16809]
